# RNA processing > RNA 3'-end processing > mRNA polyadenylation > poly(A) RNA polymerase activity

Organism: Triticum turgidum
Source: MapMan bin assignment (PLAZA 5.0)

RNA processing > RNA 3'-end processing > mRNA polyadenylation > poly(A) RNA polymerase activity > poly(A) RNA polymerase (14):
TRITD2Av1G017100, TRITD2Av1G024670, TRITD2Av1G256600, TRITD2Bv1G031950, TRITD2Bv1G161340, TRITD4Av1G059690, TRITD4Av1G182710, TRITD4Bv1G022760, TRITD4Bv1G113310, TRITD5Av1G048030, TRITD6Av1G096660, TRITD6Bv1G092480, TRITD7Av1G192250, TRITD7Bv1G152110

RNA processing > RNA 3'-end processing > mRNA polyadenylation > poly(A) RNA polymerase activity > poly(A) RNA polymerase regulatory protein (4):
TRITD7Av1G057010, TRITD7Bv1G033720, TRITD6Av1G193520, TRITD6Bv1G185570

Identifier: 16.3.1.1
Parent bin: RNA processing > RNA 3'-end processing > mRNA polyadenylation
Child terms with annotated genes: RNA processing > RNA 3'-end processing > mRNA polyadenylation > poly(A) RNA polymerase activity > poly(A) RNA polymerase (14); RNA processing > RNA 3'-end processing > mRNA polyadenylation > poly(A) RNA polymerase activity > poly(A) RNA polymerase regulatory protein (4)
